A KEGG organism pathway
Organism: Trachemys scripta elegans (red-eared slider) (Eukaryotes > Animals > Reptiles > Testudines)
Projected from a reference pathway through KEGG orthologs, so not all of it need apply to this organism.

[Interactions and regulation (reference wiring, genes placed by orthology)]
* SUGT1 activates NOD1.
* NOD1 activates ATG16L1 and RIPK2/117886605 [RIPK2].
* ATG16L1 binds ATG5 and ATG12.
* ATG16L1 activates GABARAPL2 group (GABARAPL2, MAP1LC3C, MAP1LC3A, MAP1LC3B, 117885136 [GABARAP], 117879785 [MAP1LC], 117888834 [MAP1LC]).
* ATG12 activates GABARAPL2 group.
* ATG5 binds ATG12.
* ATG5 activates GABARAPL2 group.
* RIPK2/117886605 [RIPK2] activates TAB2/TAB3/117880237 [MAP3K7IP1] and TRAF3.
* TRAF3 activates IKBKE.
* IKBKE binds TBK1 and TANK.
* IKBKE activates IRF7 by phosphorylation.
* IRF7 activates 117879265 [IFNA]/117879636 [IFNA]/117879638 [IFNA].
* TAB2/TAB3/117880237 [MAP3K7IP1] binds MAP3K7.
* MAP3K7 activates CHUK/IKBKB, MAPK1, MAPK10/MAPK8/MAPK9 and MAPK13 group (MAPK13, MAPK14, MAPK12, MAPK11) by phosphorylation.
* CHUK/IKBKB phosphorylates NFKBIA/NFKBIB.
* NFKBIA/NFKBIB dissociates from NFKB1/RELA.
* NFKB1/RELA activates 117872809 [IL1B]/117872810 [IL1B], IL18, IL6, 117867732 [CCL5] and 117873935 [CAMP].
* MAPK1 activates JUN by phosphorylation.
* JUN activates 117872809 [IL1B]/117872810 [IL1B], IL18, IL6, 117867732 [CCL5] and 117873935 [CAMP].
* MAPK13 group activates JUN by phosphorylation.
* MAPK10/MAPK8/MAPK9 activates JUN by phosphorylation.
* SHARPIN/RBCK1 activates RIPK2/117886605 [RIPK2] by ubiquitination.
* XIAP activates RIPK2/117886605 [RIPK2] by ubiquitination.
* 117871179 [BIRC2_3] activates RIPK2/117886605 [RIPK2] by ubiquitination.
* CARD9 activates RIPK2/117886605 [RIPK2].
* TRAF2/TRAF5/TRAF6 activates RIPK2/117886605 [RIPK2].
* TNFAIP3 activates RIPK2/117886605 [RIPK2].
* NLRX1 inhibits MAVS.
* MAVS activates TRAF3.
* ATP activates P2RX7.
* CTSB activates 117876516 [NLRP3]/117877392 [NLRP3].
* 117876516 [NLRP3]/117877392 [NLRP3] binds 117876293 [PYCARD]/117876307 [PYCARD]/117877405 [PYCARD].
* 117876293 [PYCARD]/117876307 [PYCARD]/117877405 [PYCARD] binds 117867574 [CASP1].
* 117876293 [PYCARD]/117876307 [PYCARD]/117877405 [PYCARD] activates 117867574 [CASP1].
* Calcium cation activates CASR.
* CASR activates PLCB1 group (PLCB1, PLCB4, PLCB2, PLCB3).
* PLCB1 group activates D-myo-Inositol 1,4,5-trisphosphate.
* D-myo-Inositol 1,4,5-trisphosphate activates ITPR1/ITPR2/ITPR3.
* ITPR1/ITPR2/ITPR3 activates Calcium cation.
* Calcium cation activates 117876516 [NLRP3]/117877392 [NLRP3].
* 117881608 [RNASEL] activates DHX33.
* DHX33 binds MAVS.
* MAVS activates 117876516 [NLRP3]/117877392 [NLRP3] by binding.
* MAVS binds MFN1/MFN2.
* NEK7 activates 117876516 [NLRP3]/117877392 [NLRP3].
* BRCC3 activates 117876516 [NLRP3]/117877392 [NLRP3].
* 117884831 [CASP8]/117885137 [CASP8] activates 117867574 [CASP1].
* 117884831 [CASP8]/117885137 [CASP8] binds FADD.
* TLR4 activates TICAM1 and MYD88.
* TICAM1 activates IRF7.
* MYD88 activates IRAK4.
* IRAK4 binds TRAF6.
* 117879265 [IFNA]/117879636 [IFNA]/117879638 [IFNA] activates IFNAR1/IFNAR2.
* IFNAR1/IFNAR2 activates JAK1 and TYK2.
* JAK1 binds TYK2.
* JAK1 activates STAT1.
* NAMPT activates CYBB.
* CYBB binds 117886699 [CYBA].
* L-Homocysteine activates CYBB.
* RIPK1 activates DNM1L.
* TXNIP binds TXN2/117879383 [TXN].
* TXNIP activates 117876516 [NLRP3]/117877392 [NLRP3].
* SUGT1 activates 117876516 [NLRP3]/117877392 [NLRP3].
* SUGT1 binds HSP90AB1/HSP90AA1.
* HSP90AB1/HSP90AA1 binds 117876516 [NLRP3]/117877392 [NLRP3].
* Nitric oxide inhibits 117876516 [NLRP3]/117877392 [NLRP3].
* NFKBIA/NFKBIB activates NFKB1/RELA by dissociation.
* NFKB1/RELA activates 117876516 [NLRP3]/117877392 [NLRP3].
* 117867574 [CASP1] activates 117872809 [IL1B]/117872810 [IL1B] and IL18.
* RHOA/117888631 [RHOA] activates PKN2.
* STING1 activates TBK1.
* TBK1 activates IRF7 and NFKB1/RELA.
* NFKB1/RELA activates 117879265 [IFNA]/117879636 [IFNA]/117879638 [IFNA].

[Genes]
* 117881608: 2-5A-dependent ribonuclease-like [K01165]
* CTSB (117875405): cathepsin B [K01363; EC 3.4.22.1]
* 117867574: caspase-1-like [K01370; EC 3.4.22.36]
* BCL2 (117873081): apoptosis regulator Bcl-2 isoform X1 [K02161]
* FADD (117877033): FAS-associated death domain protein [K02373]
* NFKB1 (117878027): nuclear factor NF-kappa-B p105 subunit isoform X1 [K02580]
* NFKBIB (117888692): NF-kappa-B inhibitor beta [K02581]
* RIPK1 (117873157): receptor-interacting serine/threonine-protein kinase 1 isoform X1 [K02861; EC 2.7.11.1]
* TRAF2 (117867260): TNF receptor-associated factor 2 isoform X1 [K03173; EC 2.3.2.27]
* TRAF3 (117876131): TNF receptor-associated factor 3 [K03174]
* TRAF6 (117877000): TNF receptor-associated factor 6 isoform X1 [K03175; EC 2.3.2.27]
* PANX1 (117871210): pannexin-1 [K03443]
* NAMPT (117875316): nicotinamide phosphoribosyltransferase isoform X1 [K03462; EC 2.4.2.12]
* 117879383: thioredoxin [K03671]
* TXN2 (117880955): thioredoxin [K03671]
* HSP90AB1 (117874577): heat shock protein HSP 90-beta [K04079]
* HSP90AA1 (117876380): heat shock protein HSP 90-alpha [K04079]
* MAPK1 (117887996): mitogen-activated protein kinase 1 [K04371; EC 2.7.11.24]
* 117884831: caspase-8-like isoform X1 [K04398; EC 3.4.22.61]
* 117885137: caspase-8-like [K04398; EC 3.4.22.61]
* 117880237: TGF-beta-activated kinase 1 and MAP3K7-binding protein 1 isoform X1 [K04403]
* TAB2 (117874855): TGF-beta-activated kinase 1 and MAP3K7-binding protein 2 [K04404]
* MAP3K7 (117875099): mitogen-activated protein kinase kinase kinase 7 isoform X1 [K04427; EC 2.7.11.25]
* MAPK10 (117877876): mitogen-activated protein kinase 10 isoform X1 [K04440; EC 2.7.11.24]
* MAPK8 (117879770): mitogen-activated protein kinase 8 isoform X1 [K04440; EC 2.7.11.24]
* MAPK9 (117882136): mitogen-activated protein kinase 9 isoform X1 [K04440; EC 2.7.11.24]
* MAPK13 (117875889): mitogen-activated protein kinase 13 [K04441; EC 2.7.11.24]
* MAPK14 (117875891): mitogen-activated protein kinase 14 isoform X1 [K04441; EC 2.7.11.24]
* MAPK12 (117876012): mitogen-activated protein kinase 12 isoform X1 [K04441; EC 2.7.11.24]
* MAPK11 (117876024): mitogen-activated protein kinase 11 isoform X1 [K04441; EC 2.7.11.24]
* JUN (117881919): transcription factor AP-1 [K04448]
* CHUK (117879818): inhibitor of nuclear factor kappa-B kinase subunit alpha [K04467; EC 2.7.11.10]
* RHOA (117880295): transforming protein RhoA [K04513]
* 117888631: transforming protein RhoA-like [K04513]
* 117872809: interleukin-1 receptor antagonist protein-like [K04519]
* 117872810: interleukin-1 beta-like [K04519]
* BCL2L1 (117885877): bcl-2-like protein 1 [K04570]
* CASR (117886175): calcium-sensing receptor [K04612]
* XIAP (117882841): E3 ubiquitin-protein ligase XIAP [K04725; EC 2.3.2.27]
* MYD88 (117871992): myeloid differentiation primary response protein MyD88 [K04729]
* IRAK4 (117877089): interleukin-1 receptor-associated kinase 4 isoform X1 [K04733; EC 2.7.11.1]
* NFKBIA (117876433): NF-kappa-B inhibitor alpha [K04734]
* RELA (117880425): LOW QUALITY PROTEIN: transcription factor p65 [K04735]
* ITPR1 (117881069): inositol 1,4,5-trisphosphate receptor type 1 isoform X1 [K04958]
* ITPR2 (117883546): inositol 1,4,5-trisphosphate receptor type 2 isoform X1 [K04959]
* ITPR3 (117875864): inositol 1,4,5-trisphosphate receptor type 3 isoform X1 [K04960]
* 117867547: transient receptor potential cation channel subfamily V member 2 [K04971]
* TRPM2 (117883197): transient receptor potential cation channel subfamily M member 2 [K04977; EC 3.6.1.13]
* TRPM7 (117883544): transient receptor potential cation channel subfamily M member 7 [K04982; EC 2.7.11.1]
* IFNAR1 (117867153): interferon receptor 1 [K05130]
* IFNAR2 (117867129): interferon receptor 2 [K05131]
* P2RX7 (117888178): P2X purinoceptor 7 [K05220]
* IL6 (117871704): interleukin 6 [K05405]
* TBK1 (117877447): serine/threonine-protein kinase TBK1 isoform X1 [K05410; EC 2.7.11.10]
* 117879265: interferon kappa-like [K05414]
* 117879636: interferon beta-like [K05414]
* 117879638: interferon beta-like [K05414]
* IL18 (117868530): interleukin 18 [K05482]
* TICAM1 (117868822): toll-like receptor adapter molecule 1 [K05842]
* PLCB1 (117874216): 1-phosphatidylinositol 4,5-bisphosphate phosphodiesterase beta-1 [K05858; EC 3.1.4.11]
* PLCB4 (117874218): 1-phosphatidylinositol 4,5-bisphosphate phosphodiesterase beta-4 [K05858; EC 3.1.4.11]
* PLCB2 (117876960): 1-phosphatidylinositol 4,5-bisphosphate phosphodiesterase beta-2 isoform X1 [K05858; EC 3.1.4.11]
* PLCB3 (117881048): 1-phosphatidylinositol 4,5-bisphosphate phosphodiesterase beta-3 [K05858; EC 3.1.4.11]
* VDAC1 (117881803): voltage-dependent anion-selective channel protein 1 [K05862]
* MFN2 (117867884): mitofusin-2 isoform X1 [K06030; EC 3.6.5.-]
* PRKCD (117880659): protein kinase C delta type isoform X1 [K06068; EC 2.7.11.13]
* YWHAE (117867358): 14-3-3 protein epsilon isoform X1 [K06630]
* IKBKB (117873054): inhibitor of nuclear factor kappa-B kinase subunit beta isoform X1 [K07209; EC 2.7.11.10]
* IKBKE (117875769): inhibitor of nuclear factor kappa-B kinase subunit epsilon [K07211; EC 2.7.11.10]
* 117886699: cytochrome b-245 light chain [K08009]
* ATG12 (117879534): ubiquitin-like protein ATG12 [K08336]
* ATG5 (117875064): autophagy protein 5 isoform X1 [K08339]
* 117885136: gamma-aminobutyric acid receptor-associated protein-like 1 [K08341]
* GABARAPL2 (117886418): gamma-aminobutyric acid receptor-associated protein-like 2 [K08341]
* NOD1 (117872438): nucleotide-binding oligomerization domain-containing protein 1 [K08727]
* RIPK2 (117873640): receptor-interacting serine/threonine-protein kinase 2 [K08846; EC 2.7.11.1]
* 117886605: receptor-interacting serine/threonine-protein kinase 2-like [K08846; EC 2.7.11.1]
* IRF7 (117877356): interferon regulatory factor 7 [K09447]
* TRAF5 (117874435): TNF receptor-associated factor 5 [K09849]
* TLR4 (117867273): LOW QUALITY PROTEIN: toll-like receptor 4 [K10160]
* MAP1LC3C (117875592): microtubule-associated proteins 1A/1B light chain 3C [K10435]
* 117879785: microtubule-associated proteins 1A/1B light chain 3C-like [K10435]
* MAP1LC3A (117885771): microtubule-associated proteins 1A/1B light chain 3A [K10435]
* MAP1LC3B (117886790): microtubule-associated proteins 1A/1B light chain 3B [K10435]
* 117888834: microtubule-associated proteins 1A/1B light chain 3C-like [K10435]
* SHARPIN (117871850): sharpin [K10630; EC 2.3.2.31]
* RBCK1 (117885616): ranBP-type and C3HC4-type zinc finger-containing protein 1 isoform X1 [K10630; EC 2.3.2.31]
* JAK1 (117881998): tyrosine-protein kinase JAK1 isoform X1 [K11217; EC 2.7.10.2]
* TYK2 (117888642): non-receptor tyrosine-protein kinase TYK2 isoform X1 [K11219; EC 2.7.10.2]
* STAT1 (117884619): signal transducer and activator of transcription 1 [K11220]
* TNFAIP3 (117874897): tumor necrosis factor alpha-induced protein 3 [K11859; EC 3.4.19.12]
* BRCC3 (117882732): lys-63-specific deubiquitinase BRCC36 [K11864; EC 3.4.19.-]
* 117867732: C-C motif chemokine 5 [K12499]
* MAVS (117878312): mitochondrial antiviral-signaling protein [K12648]
* TANK (117884848): TRAF family member-associated NF-kappa-B activator [K12650]
* NLRX1 (117868573): NLR family member X1 [K12653]
* STING1 (117881870): stimulator of interferon genes protein [K12654]
* TAB3 (117868643): TAK1-binding protein 3 [K12793]
* CARD9 (117889354): caspase recruitment domain-containing protein 9 [K12794]
* SUGT1 (117870923): suppressor of G2 allele of SKP1 [K12795]
* ERBIN (117878858): erbb2-interacting protein [K12796]
* 117876293: apoptosis-associated speck-like protein containing a CARD [K12799]
* 117876307: apoptosis-associated speck-like protein containing a CARD isoform X1 [K12799]
* 117877405: apoptosis-associated speck-like protein containing a CARD isoform X1 [K12799]
* 117876516: NACHT, LRR and PYD domains-containing protein 3-like [K12800]
* 117877392: NACHT, LRR and PYD domains-containing protein 3-like isoform X1 [K12800]
* PSTPIP1 (117884305): proline-serine-threonine phosphatase-interacting protein 1 isoform X1 [K12804]
* 117873935: uncharacterized protein LOC117873935 [K13916]
* VDAC2 (117879866): voltage-dependent anion-selective channel protein 2 [K15040]
* VDAC3 (117873055): voltage-dependent anion-selective channel protein 3 isoform X1 [K15041]
* 117871179: inhibitor of apoptosis protein-like [K16060]
* DNM1L (117882014): dynamin-1-like protein isoform X1 [K17065; EC 3.6.5.5]
* DHX33 (117867327): ATP-dependent RNA helicase DHX33 [K17820; EC 5.6.2.6]
* ATG16L1 (117882769): autophagy-related protein 16-1 isoform X1 [K17890]
* MCU (117880500): calcium uniporter protein, mitochondrial isoform X1 [K20858]
* NEK7 (117881234): serine/threonine-protein kinase Nek7 [K20876; EC 2.7.11.34]
* ANTXR1 (117872918): anthrax toxin receptor [K20909]
* ANTXR2 (117877623): anthrax toxin receptor [K20909]
* ANTXRL (117880128): anthrax toxin receptor [K20909]
* TXNIP (117869558): thioredoxin-interacting protein [K20910]
* TP53BP1 (117883796): tumor suppressor p53-binding protein 1 [K20915]
* 117875396: antimicrobial peptide THP2-like [K21100]
* MFN1 (117883447): mitofusin-1 isoform X1 [K21356; EC 3.6.5.-]
* CYBB (117868526): cytochrome b-245 heavy chain [K21421; EC 1.-.-.-]
* PKN2 (117882233): serine/threonine-protein kinase N2 isoform X1 [K23691; EC 2.7.11.13]

Name of this pathway: NOD-like receptor signaling pathway - Trachemys scripta elegans (red-eared slider)
KEGG pathway tst04621
Class: Organismal Systems > Immune system

Specific families of pattern recognition receptors are responsible for detecting various pathogens and generating innate immune responses. The intracellular NOD-like receptor (NLR) family contains more than 20 members in mammals and plays a pivotal role in the recognition of intracellular ligands. NOD1 and NOD2, two prototypic NLRs, sense the cytosolic presence of the bacterial peptidoglycan fragments that escaped from endosomal compartments, driving the activation of NF-{kappa}B and MAPK, cytokine production and apoptosis. On the other hand, a different set of NLRs induces caspase-1 activation through the assembly of multiprotein complexes called inflammasomes. The activated of caspase-1 regulates maturation of the pro-inflammatory cytokines IL-1B, IL-18 and drives pyroptosis.
